MapMan bin: Lipid metabolism > phytosterol biosynthesis > plant sterol pathway > sterol delta8-delta7 isomerase
Species: Solanum tuberosum
Database: MapMan bin assignment (PLAZA 5.0)
Identifier: 5.5.1.4
Parent bin: Lipid metabolism > phytosterol biosynthesis > plant sterol pathway

Genes assigned to this bin (1):
- PGSC0003DMG400027684
